Selenocysteinyl-tRNA(Sec) biosynthesis in Tetragenococcus halophilus subsp. halophilus

Class: Aminoacyl-tRNA biosynthesis. Proteins placed by automatic annotation (unreviewed entries).

Sub-pathway: L-seryl-tRNA(Sec) from L-serine and tRNA(Sec)
Step 1 of 1: serine--tRNA ligase (EC 6.1.1.11). Genes: serS (TEHN7118_0388, A0A2H6C2C9)
  tRNA(Ser) + L-serine + ATP = L-seryl-tRNA(Ser) + AMP + diphosphate + H(+) [RHEA:12292]
  tRNA(Sec) + L-serine + ATP = L-seryl-tRNA(Sec) + AMP + diphosphate + H(+) [RHEA:42580]
